A KEGG organism pathway
Organism: Pectobacterium polonicum (Prokaryotes > Bacteria > Enterobacteria > Pectobacterium)
Projected from a reference pathway through KEGG orthologs, so not all of it need apply to this organism.
Only part of this genome's gene assignments is listed here.

Genes:
- ligA (LW347_17260): DNA ligase (NAD+) [K01972; EC 6.5.1.2]
- ligB (LW347_21390): DNA ligase (NAD+) [K01972; EC 6.5.1.2]
- polA (LW347_21495): DNA polymerase I [K02335; EC 2.7.7.7]
- uvrD (LW347_20280): ATP-dependent DNA helicase UvrD/PcrA/SRS2 [K03657; EC 5.6.2.4]
- uvrA (LW347_17735): excinuclease ABC subunit A [K03701]
- uvrB (LW347_08065): excinuclease ABC subunit B [K03702]
- uvrC (LW347_13530): excinuclease ABC subunit C [K03703]

The pathway described above: Nucleotide excision repair - Pectobacterium polonicum
KEGG pathway ppoo03420
Class: Genetic Information Processing > Replication and repair
